EMBL GEMs Roseivivax roseus DSM 23042, a genome-scale metabolic model of Roseivivax roseus DSM 23042: subsystems with one or two reactions
The model file names no subsystems; reactions are grouped by the subsystem or pathway that their identifiers have in BiGG, VMH, KEGG or MetaCyc, so a group may be only a fragment of its pathway.

1. 3-oxoadipyl-CoA thiolase, EC 2.3.1.174
   CoA + 3-Oxoadipyl-CoA -> Acetyl-CoA + Succinyl-CoA  (cytosol)
   Genes: WP_092688616.1 or WP_092692951.1 or WP_092694213.1
Subsystem: Benzoate degradation

1. Phosphoacetylglucosamine mutase, EC 5.4.2.3
   N-Acetyl-D-glucosamine 6-phosphate <-> N-Acetyl-D-glucosamine 1-phosphate  (cytosol)
Subsystem: Aminosugars metabolism

1. [acyl-carrier-protein] phosphodiesterase, EC 3.1.4.14
   Acyl carrier protein + H2O -> Apoprotein + H+ + Pantetheine 4'-phosphate  (cytosol)
   Genes: WP_092694276.1
Subsystem: Vitamins & Cofactor Biosynthesis

1. Acetyl-CoA synthase (propionate), EC 6.2.1.17
   ATP + CoA + Propionate (n-C3:0) -> AMP + Propanoyl-CoA + Diphosphate  (cytosol)
   Genes: WP_092687706.1 or WP_092693502.1
2. Propionyl-CoA carboxylase, EC 6.4.1.3
   ATP + Bicarbonate + Propanoyl-CoA -> ADP + H+ + (S)-Methylmalonyl-CoA + Phosphate  (cytosol)
   Genes: WP_092694800.1
Subsystem: Propanoate metabolism

1. Acylphosphatase (2), EC 3.6.1.7
   Acetyl phosphate + H2O -> Acetate + H+ + Phosphate  (cytosol)
   Genes: WP_092696387.1
Subsystem: Pyruvate Met

1. Adenylate kinase (d form)
   DAMP + DATP <-> 2 DADP  (cytosol)
   Genes: WP_092696328.1
2. Sulfate adenylyltransferase, EC 2.7.7.4
   ATP + H+ + Sulfate -> Adenosine 5'-phosphosulfate + Diphosphate  (cytosol)
   Genes: WP_092689077.1
Subsystem: Nucleotides

1. 4 amino 5 hydroxymethyl 2 methylpyrimidine synthetase
   5-amino-1-(5-phospho-D-ribosyl)imidazole + 2 H+ -> 4-Amino-5-hydroxymethyl-2-methylpyrimidine + Glycolaldehyde + Phosphate  (cytosol)
Subsystem: Thiamine metabolism

1. 4 amino 5 hydroxymethyl 2 methylpyrimidine synthetase
   5-amino-1-(5-phospho-D-ribosyl)imidazole + H2O -> 4-Amino-5-hydroxymethyl-2-methylpyrimidine + Glycolaldehyde + 0.5 O2 + Phosphate  (cytosol)
Subsystem: Coenzymes and prosthetic groups

1. L-alanine dehydrogenase, EC 1.4.1.1
   L-Alanine + H2O + NAD+ -> H+ + NADH + Ammonium + Pyruvate  (cytosol)
   Genes: WP_092695898.1
2. Ornithine transacetylase, EC 2.3.1.35
   N2-Acetyl-L-ornithine + L-Glutamate <-> N-Acetyl-L-glutamate + Ornithine  (cytosol)
   Genes: WP_092687717.1 or WP_092693319.1
Subsystem: Amino Acid Metabolism

1. D-alanine transaminase, EC 2.6.1.21
   2-Oxoglutarate + D-Alanine <-> D-Glutamate + Pyruvate  (cytosol)
   Genes: WP_092688668.1
Subsystem: Stickland Reaction

1. Peroxidase (multiple substrates), EC 1.11.1.7
   Hydrogen peroxide + Methanol -> Formaldehyde + 2 H2O  (cytosol)
   Genes: WP_092696367.1
2. Aldehyde dehydrogenase  formaldehyde  NAD, EC 1.2.1.46
   Formaldehyde + H2O + NAD+ -> Formate + 2 H+ + NADH  (cytosol)
   Genes: WP_092687714.1 or WP_092689362.1 or WP_092690386.1
Subsystem: Redox Metabolism

1. B alanine pyruvate aminotransferase, EC 2.6.1.18
   Beta-Alanine + Pyruvate <-> L-Alanine + Malonate semialdehyde  (cytosol)
Subsystem: beta-Alanine metabolism

1. Betaine-aldehyde dehydrogenase, EC 1.2.1.8
   Betaine aldehyde + H2O + NAD+ -> Glycine betaine + 2 H+ + NADH  (cytosol)
   Genes: WP_092689362.1 or WP_092694789.1
2. Glycine-cleavage complex, EC 1.4.4.2
   Glycine + H+ + Lipoylprotein -> CO2 + S Aminomethyldihydrolipoylprotein  (cytosol)
   Genes: WP_092689294.1
Subsystem: Glycine, serine and threonine metabolism

1. Betaine-aldehyde dehydrogenase, EC 1.2.1.8
   Betaine aldehyde + H2O + NADP+ -> Glycine betaine + 2 H+ + NADPH  (cytosol)
   Genes: WP_092694789.1
2. CHOLINE-SULFATASE-RXN, EC 3.1.6.6
   H2O + Choline sulfate -> Choline + H+ + Sulfate  (cytosol)
   Genes: WP_092694787.1
Subsystem: Alternate Carbon and Nitrogen source, Amines and Polyamines Metabolism

1. CDAPPA HP, EC 3.6.1.26
   H2O + CDP-Diacylglycerol Hp specific -> CMP + 2 H+ + Phosphatidic acid Hp specific  (cytosol)
2. DASYN HP, EC 2.7.7.41
   CTP + H+ + Phosphatidic acid Hp specific <-> Diphosphate + CDP-Diacylglycerol Hp specific  (cytosol)
   Genes: WP_092686889.1
Subsystem: Glycerolipid Synthesis

1. Choline dehydrogenase, EC 1.1.1.1
   Choline + NAD+ -> Betaine aldehyde + H+ + NADH  (cytosol)
   Genes: WP_092694791.1
2. D amino acid oxidase, EC 1.4.3.3
   D-Alanine + H2O + O2 -> Hydrogen peroxide + Ammonium + Pyruvate  (cytosol)
   Genes: WP_092695079.1
Subsystem: Other Amino Acid Metabolism

1. Cyanophycinase
   2 H2O + Cyanophycin (multi-Larginyl-poli [L--aspartic acid]) polimer (n+2) -> L-Arginine + L-Aspartate + Cyanophycin (multi-Larginyl-poli [L--aspartic acid]) polimer (n)  (cytosol)
   Genes: WP_092695643.1
2. Cyanophycin sinthetase
   L-Arginine + L-Aspartate + 2 ATP + Cyanophycin (multi-Larginyl-poli [L--aspartic acid]) polimer (n) -> 2 ADP + 2 H+ + 2 Phosphate + Cyanophycin (multi-Larginyl-poli [L--aspartic acid]) polimer (n+2)  (cytosol)
   Genes: WP_092695645.1
Subsystem: cyanophycin metabolism

1. DCMP deaminase, EC 3.5.4.12
   DCMP + H+ + H2O <-> DUMP + Ammonium  (cytosol)
   Genes: WP_092690279.1
2. Thymidylate synthase (FAD dependent), EC 2.1.1.148
   DUMP + H+ + 5,10-Methylenetetrahydrofolate + NADPH -> DTMP + NADP+ + 5,6,7,8-Tetrahydrofolate  (cytosol)
   Genes: WP_092695366.1
Subsystem: Pyrimidine metabolism

1. Dihydroneopterin aldolase
   Dihydroneopterin -> Glycolaldehyde + 2 Amino 4 hydroxy 6 hydroxymethyl 7 8 dihydropteridine  (cytosol)
2. Dihydropteroate synthase
   4-Aminobenzoate + 2 Amino 4 hydroxy 6 hydroxymethyl 7 8 dihydropteridine -> Dihydropteroate + H2O  (cytosol)
   Genes: WP_092695487.1
Subsystem: Folate biosynthesis

1. DHORD3, EC 1.3.3.1
   (S)-Dihydroorotate + Menaquinone 6 <-> Orotate + Menaquinol 6  (cytosol)
   Genes: WP_092694624.1
Subsystem: UTP/CTP de novo Synthesis

1. GTP cyclohydrolase II
   GTP + 3 H2O -> Formate + 2 H+ + Diphosphate + 2 5 Diamino 6 hydroxy 4 5 phosphoribosylamino pyrimidine  (cytosol)
   Genes: WP_092692661.1
2. Diaminohydroxyphosphoribosylaminopyrimidine deaminase
   H+ + H2O + 2 5 Diamino 6 hydroxy 4 5 phosphoribosylamino pyrimidine -> 5-Amino-6-(5'-phosphoribosylamino)uracil + Ammonium  (cytosol)
   Genes: WP_092688218.1
Subsystem: Riboflavin metabolism

1. Formate dehydrogenase, EC 1.2.1.2
   Formate + NAD+ -> CO2 + NADH  (cytosol)
   Genes: WP_092688583.1 and WP_092695218.1
Subsystem: Methane metabolism

1. FMN reductase  NADPH dependent
   FMN + H+ + NADPH -> NADP+ + Flavin mononucleotide reduced  (cytosol)
Subsystem: Membrane bioenergetics

1. Ferredoxin---NADP+ reductase, EC 1.18.1.2
   H+ + NADP+ + 2 Reduced ferredoxin <-> NADPH + 2 Oxidized ferredoxin  (cytosol)
Subsystem: Photosynthesis

1. GADktpp, EC 1.1.99.3
   FAD [cytosol] + D-Gluconate [periplasm] <-> FADH2 [cytosol] + 2-Dehydro-D-gluconate [periplasm]
   Genes: WP_092686668.1 and WP_092690788.1
Subsystem: Glycolysis

1. Glycine cleavage complex, EC 2.1.2.10
   5,6,7,8-Tetrahydrofolate + S Aminomethyldihydrolipoylprotein -> 5,10-Methylenetetrahydrofolate + Ammonium + Dihydrolipolprotein  (cytosol)
   Genes: WP_092689804.1 or WP_092696441.1
Subsystem: One carbon pool by folate

1. Glycolate dehydrogenase (NAD), EC 1.1.1.79
   Glyoxylate + H+ + NADH -> Glycolate + NAD+  (cytosol)
   Genes: WP_092689152.1 or WP_092692391.1 or WP_092693392.1
2. Glycolate dehydrogenase (NADP), EC 1.1.1.79
   Glyoxylate + H+ + NADPH -> Glycolate + NADP+  (cytosol)
   Genes: WP_092689152.1 or WP_092692391.1
Subsystem: Glyoxylate Metabolism

1. Glyoxalase I; Ni-dependent, EC 4.4.1.5
   (R)-S-Lactoylglutathione <-> Reduced glutathione + Methylglyoxal  (cytosol)
   Genes: WP_092695360.1
Subsystem: Calvin cycle/Pentose phosphate pathway

1. Gnnuc, EC 3.2.2.8
   Guanosine + H2O -> Guanine + D-Ribose  (cytosol)
   Genes: WP_092691374.1
Subsystem: Purine metabolism

1. Glutathione peridoxase, EC 1.11.1.9
   2 Reduced glutathione + Hydrogen peroxide -> Oxidized glutathione + 2 H2O  (cytosol)
   Genes: WP_092693667.1
Subsystem: Glutathione metabolism

1. Hydroxymethylglutaryl-CoA lyase, EC 4.1.3.4
   Hydroxymethylglutaryl CoA -> Acetoacetate + Acetyl-CoA  (cytosol)
   Genes: WP_092693035.1
Subsystem: Terpenoid backbone biosynthesis

1. HSDx, EC 1.1.1.3
   L-Homoserine + NAD+ <-> L-Aspartate 4-semialdehyde + H+ + NADH  (cytosol)
   Genes: WP_092688050.1
2. Threonine aldolase, EC 4.1.2.5
   L-Threonine -> Acetaldehyde + Glycine  (cytosol)
   Genes: WP_092689035.1
Subsystem: Glycine, serine, alanine, and threonine metabolism

1. B-ketoacyl synthetase (palmitate, n-C16:0), EC 2.3.1.85
   Acetyl-CoA + 20 H+ + 7 Malonyl-CoA + 14 NADPH -> 7 CO2 + 8 CoA + 6 H2O + Hexadecanoate (n-C16:0) + 14 NADP+  (cytosol)
   Genes: WP_092691752.1 and WP_092694402.1
Subsystem: Fatty acid elongation

1. Potassium transport out via proton antiport
   Potassium [cytosol] + H+ [extracellular space] -> H+ [cytosol] + Potassium [extracellular space]
   Genes: WP_092688748.1 or WP_092688751.1 or WP_092688757.1 or WP_092688759.1 or WP_092688762.1
Subsystem: Channel-type facilitator

1. LDH D1
   D-Lactate + Menaquinone 6 -> Pyruvate + Menaquinol 6  (cytosol)
Subsystem: Respiratory chain

1. Alpha glucosidase, EC 3.2.1.20
   H2O + Maltose -> 2 D-Glucose  (cytosol)
   Genes: WP_092687432.1 or WP_092692002.1
Subsystem: Starch and sucrose metabolism

1. Myo Inositol 1 phosphate synthase, EC 5.5.1.4
   D-Glucose 6-phosphate -> 1D-myo-Inositol 1-phosphate  (cytosol)
   Genes: WP_092693861.1
Subsystem: Inositol phosphate metabolism

1. Methylmalonate-semialdehyde dehydrogenase (propanol), EC 1.2.1.87
   CoA + NAD+ + Propanal <-> H+ + NADH + Propanoyl-CoA  (cytosol)
   Genes: WP_092694017.1
Subsystem: 1 2 Propanediol Catabolism

1. Methylmalonate-semialdehyde dehydrogenase (malonic semialdehyde), EC 1.2.1.27
   CoA + Malonate semialdehyde + NAD+ -> Acetyl-CoA + CO2 + NADH  (cytosol)
   Genes: WP_092694017.1
Subsystem: Inositol Metabolism

1. Mannitol dehydrogenase (fructose), EC 1.1.1.67
   NAD+ + D-Mannitol -> D-Fructose + H+ + NADH  (cytosol)
   Genes: WP_092690841.1
2. Mannitol dehydrogenase, EC 1.1.1.255
   NAD+ + D-Mannitol <-> H+ + D-Mannose + NADH  (cytosol)
   Genes: WP_092690841.1
Subsystem: Mannitol Metabolism

1. MOTS
   Maltoheptaose -> Maltooligosyltrehalose  (cytosol)
   Genes: WP_092689607.1
2. MOTH
   H2O + Maltooligosyltrehalose -> Maltopentaose + Trehalose  (cytosol)
   Genes: WP_092689610.1
Subsystem: Sugar Metabolism

1. NADH dehydrogenase
   3 H+ [cytosol] + NADH [cytosol] + Ubiquinone [cytosol] -> NAD+ [cytosol] + 2 H+ [extracellular space] + Ubiquinol [cytosol]
   Genes: WP_092695460.1
Subsystem: Energy Metabolism

1. Ammomnium proton dissociation
   H+ + Ammonia <-> Ammonium  (cytosol)
   Genes: none (spontaneous)
Subsystem: Other

1. Nucleoside-triphosphatase (ATP), EC 3.6.4.9
   ATP + H2O -> ADP + H+ + Phosphate  (cytosol)
   Genes: WP_092693336.1 or WP_092693565.1
2. ATP maintenance requirement, EC 3.6.1.15, 3.6.1.3, 3.6.1.5
   ATP + H2O -> ADP + H+ + Phosphate  (cytosol)
   Genes: none (spontaneous)
Subsystem: Biomass and maintenance functions

1. Pyruvate dehydrogenase (lipoamide), EC 1.2.4.1
   H+ + Pyruvate + Lipoamide -> CO2 + S-Acetyldihydrolipoamide  (cytosol)
   Genes: WP_092693880.1
2. Pyruvate dehydrogenase (dihydrolipoamide) reversible, EC 2.3.1.12
   CoA + S-Acetyldihydrolipoamide <-> Acetyl-CoA + Dihydrolipoamide  (cytosol)
   Genes: WP_092693881.1
Subsystem: Gluconeogenesis

1. Polyphosphate kinase
   ATP + Diphosphate -> ADP + Inorganic triphosphate  (cytosol)
   Genes: WP_092694822.1 or WP_092695414.1
2. Polyphosphate kinase
   ATP + Phosphate -> ADP + Diphosphate  (cytosol)
   Genes: WP_092695414.1
Subsystem: Respiration

1. Pyridoxine oxidase, EC 1.4.3.5
   O2 + Pyridoxine -> Hydrogen peroxide + Pyridoxal  (cytosol)
   Genes: WP_092694083.1
Subsystem: Vitamin B6 metabolism

1. Pyridoxal oxidase, EC 1.4.3.5
   2 Hydrogen peroxide + Pyridoxamine -> 2 H2O + Ammonium + 0.5 O2 + Pyridoxal  (cytosol)
   Genes: WP_092694083.1
Subsystem: Pyridoxine Metabolism

1. D sorbitol transport in via proton symport
   H+ [extracellular space] + D-Sorbitol [extracellular space] -> H+ [cytosol] + D-Sorbitol [cytosol]
Subsystem: Secondary transporters

1. Sucrose-phosphate phosphatase, EC 3.1.3.24
   H2O + Sucrose 6-phosphate -> Phosphate + Sucrose  (cytosol)
   Genes: WP_092695343.1
Subsystem: Glycogen and sucrose metabolism

1. Serine-pyruvate aminotransferase, EC 2.6.1.51
   Pyruvate + L-Serine <-> L-Alanine + Hydroxypyruvate  (cytosol)
   Genes: WP_092696072.1
Subsystem: Alanine, aspartate and glutamate metabolism

1. Succinyl-coA reductase (NADPH), EC 1.2.1.76
   H+ + NADPH + Succinyl-CoA <-> CoA + NADP+ + Succinic semialdehyde  (cytosol)
   Genes: WP_092688552.1
Subsystem: Oxidoreduction of electron transfer metabolites

1. Succinate transport via ABC system
   ATP [cytosol] + H2O [cytosol] + Succinate [extracellular space] -> ADP [cytosol] + H+ [cytosol] + Phosphate [cytosol] + Succinate [cytosol]
   Genes: WP_092696293.1
Subsystem: SUCC transport

1. DTDP-4-dehydrorhamnose reductase, EC 1.1.1.133
   DTDP-L-rhamnose + NADP+ <-> DTDP-4-dehydro-6-deoxy-L-mannose + H+ + NADPH  (cytosol)
   Genes: WP_092696103.1
Subsystem: Lipopolysaccharide biosynthesis

1. Hydrogen peroxide reductase (thioredoxin), EC 1.11.1.16
   Hydrogen peroxide + Reduced thioredoxin -> 2 H2O + Oxidized thioredoxin  (cytosol)
   Genes: (WP_092686594.1 and WP_092691862.1) or (WP_092691862.1 and WP_092693160.1) or (WP_092691862.1 and WP_092695154.1)
Subsystem: Cofactor and Prosthetic Group Metabolism

1. Tryptophan transaminase, EC 2.6.1.27
   2-Oxoglutarate + L-Tryptophan <-> L-Glutamate + Indolepyruvate  (cytosol)
   Genes: WP_092686821.1 or WP_092693104.1 or WP_092695069.1 or WP_092696452.1
Subsystem: Tryptophan metabolism

1. UDP-N-acetyl-D-glucosamine 2-epimerase (Hydrolysis), EC 5.1.3.7
   H2O + UDP-N-acetyl-D-glucosamine -> N-Acetyl-D-mannosamine + H+ + UDP  (cytosol)
   Genes: WP_092692103.1
Subsystem: Aminosugar metabolism

1. Urease, EC 3.5.1.5
   2 H+ + H2O + Urea -> CO2 + 2 Ammonium  (cytosol)
   Genes: WP_092693921.1 and WP_092693923.1 and WP_092693929.1
Subsystem: UREA CYCLE

1. Urea transport via ABC system (periplasm)
   ATP [cytosol] + H2O [cytosol] + Urea [periplasm] -> ADP [cytosol] + H+ [cytosol] + Phosphate [cytosol] + Urea [cytosol]
   Genes: WP_092686611.1 and WP_092694636.1 and WP_092694640.1 and WP_092694642.1 and WP_092694644.1
Subsystem: Transport, ABC system